Lipoic acid metabolism - Erwinia tasmaniensis
KEGG pathway eta00785
Organism: Erwinia tasmaniensis (Prokaryotes > Bacteria > Enterobacteria > Erwinia)
Projected from a reference pathway through KEGG orthologs, so not all of it need apply to this organism.
Class: Metabolism > Metabolism of cofactors and vitamins

Pyruvate oxidation, pyruvate => acetyl-CoA (module M00307, complete in this genome)
1. Pyruvate + Thiamin diphosphate => 2-(alpha-Hydroxyethyl)thiamine diphosphate. Pyruvate + Thiamin diphosphate <=> 2-(alpha-Hydroxyethyl)thiamine diphosphate + CO2 (R00014, EC 1.2.4.1). Catalysed by pyruvate dehydrogenase E1 component: aceE (ETA_08140).
2. 2-(alpha-Hydroxyethyl)thiamine diphosphate + Enzyme N6-(lipoyl)lysine <=> [Dihydrolipoyllysine-residue acetyltransferase] S-acetyldihydrolipoyllysine + Thiamin diphosphate (R03270, EC 1.2.4.1). Catalysed by pyruvate dehydrogenase E1 component: aceE.
3. [Dihydrolipoyllysine-residue acetyltransferase] S-acetyldihydrolipoyllysine => Acetyl-CoA + Enzyme N6-(dihydrolipoyl)lysine. Acetyl-CoA + Enzyme N6-(dihydrolipoyl)lysine <=> CoA + [Dihydrolipoyllysine-residue acetyltransferase] S-acetyldihydrolipoyllysine (R02569, EC 2.3.1.12). Catalysed by pyruvate dehydrogenase E2 component (dihydrolipoyllysine-residue acetyltransferase): aceF (ETA_08150).
  Alternative to steps 1-3: Pyruvate => Acetyl-CoA. Pyruvate + CoA + NAD+ <=> Acetyl-CoA + CO2 + NADH + H+ (R00209, EC 1.2.1.104). Catalysed by pyruvate dehydrogenase E1 component: aceE; dihydrolipoyl dehydrogenase: lpdA (ETA_08160); pyruvate dehydrogenase E2 component (dihydrolipoyllysine-residue acetyltransferase): aceF.
4. Enzyme N6-(dihydrolipoyl)lysine <=> Enzyme N6-(lipoyl)lysine. Enzyme N6-(dihydrolipoyl)lysine + NAD+ <=> Enzyme N6-(lipoyl)lysine + NADH + H+ (R07618, EC 1.8.1.4). Catalysed by dihydrolipoyl dehydrogenase: lpdA.

Lipoic acid biosynthesis, plants and bacteria, octanoyl-ACP => dihydrolipoyl-E2/H (module M00881, complete in this genome)
1. Octanoyl-[acp] => [Lipoyl-carrier protein E2]-N6-octanoyl-L-lysine. Octanoyl-[acp] + Lipoyl-carrier protein E2 <=> [Lipoyl-carrier protein E2]-N6-octanoyl-L-lysine + Acyl-carrier protein (R12427, EC 2.3.1.181). Catalysed by lipoyl(octanoyl) transferase: lipB (ETA_23580).
2. [Lipoyl-carrier protein E2]-N6-octanoyl-L-lysine => Enzyme N6-(dihydrolipoyl)lysine. [Lipoyl-carrier protein E2]-N6-octanoyl-L-lysine + [Fe-S] cluster scaffold protein carrying a [4Fe-4S]2+ cluster + 2 S-Adenosyl-L-methionine + 2 Reduced [2Fe-2S] ferredoxin + 8 H+ <=> Enzyme N6-(dihydrolipoyl)lysine + [Fe-S] cluster scaffold protein + 2 Hydrogen sulfide + 4 Fe2+ + 2 L-Methionine + 2 5'-Deoxyadenosine + 2 Oxidized [2Fe-2S] ferredoxin (R12423, EC 2.8.1.8). Catalysed by lipoyl synthase: lipA (ETA_23590).
3. From the substrate of step 1: Octanoyl-[acp] => [Glycine cleavage system H]-N6-octanoyl-L-lysine. Octanoyl-[acp] + Glycine cleavage system H <=> [Glycine cleavage system H]-N6-octanoyl-L-lysine + Acyl-carrier protein (R12428, EC 2.3.1.181). Catalysed by lipoyl(octanoyl) transferase: lipB.
4. [Glycine cleavage system H]-N6-octanoyl-L-lysine => Dihydrolipoylprotein. [Glycine cleavage system H]-N6-octanoyl-L-lysine + [Fe-S] cluster scaffold protein carrying a [4Fe-4S]2+ cluster + 2 S-Adenosyl-L-methionine + 2 Reduced [2Fe-2S] ferredoxin + 8 H+ <=> Dihydrolipoylprotein + [Fe-S] cluster scaffold protein + 2 Hydrogen sulfide + 4 Fe2+ + 2 L-Methionine + 2 5'-Deoxyadenosine + 2 Oxidized [2Fe-2S] ferredoxin (R12424, EC 2.8.1.8). Catalysed by lipoyl synthase: lipA.

Glycine cleavage system (module M00621, complete in this genome)
1. Glycine + Lipoylprotein <=> [Protein]-S8-aminomethyldihydrolipoyllysine + CO2 (R03425, EC 1.4.4.2). Catalysed by glycine cleavage system P protein (glycine dehydrogenase): gcvP (ETA_27960).
2. [Protein]-S8-aminomethyldihydrolipoyllysine + Tetrahydrofolate <=> Dihydrolipoylprotein + 5,10-Methylenetetrahydrofolate + Ammonia (R04125, EC 2.1.2.10). Catalysed by glycine cleavage system T protein (aminomethyltransferase): gcvT (ETA_27980).
3. Dihydrolipoylprotein <=> Lipoylprotein. Dihydrolipoylprotein + NAD+ <=> Lipoylprotein + NADH + H+ (R03815, EC 1.8.1.4). Catalysed by dihydrolipoyl dehydrogenase: lpdA.
4. From the substrate of step 2: Glycine + Tetrahydrofolate => Ammonia + 5,10-Methylenetetrahydrofolate. Glycine + Tetrahydrofolate + NAD+ <=> 5,10-Methylenetetrahydrofolate + Ammonia + CO2 + NADH + H+ (R01221, EC 1.4.1.27). Catalysed by glycine cleavage system P protein (glycine dehydrogenase): gcvP; dihydrolipoyl dehydrogenase: lpdA; glycine cleavage system T protein (aminomethyltransferase): gcvT; glycine cleavage system H protein: gcvH (ETA_27970).

Further reactions
  2-Oxoglutarate + Thiamin diphosphate => 3-Carboxy-1-hydroxypropyl-ThPP. 2-Oxoglutarate + Thiamin diphosphate <=> 3-Carboxy-1-hydroxypropyl-ThPP + CO2 (R00621, EC 1.2.4.2). Catalysed by 2-oxoglutarate dehydrogenase E1 component: sucA (ETA_23040).
  3-Carboxy-1-hydroxypropyl-ThPP + Enzyme N6-(lipoyl)lysine <=> [Dihydrolipoyllysine-residue succinyltransferase] S-succinyldihydrolipoyllysine + Thiamin diphosphate (R03316, EC 1.2.4.2). Catalysed by 2-oxoglutarate dehydrogenase E1 component: sucA.
  [Dihydrolipoyllysine-residue succinyltransferase] S-glutaryldihydrolipoyllysine => Enzyme N6-(dihydrolipoyl)lysine + Glutaryl-CoA. Glutaryl-CoA + Enzyme N6-(dihydrolipoyl)lysine <=> CoA + [Dihydrolipoyllysine-residue succinyltransferase] S-glutaryldihydrolipoyllysine (R02571, EC 2.3.1.61). Catalysed by 2-oxoglutarate dehydrogenase E2 component (dihydrolipoamide succinyltransferase): sucB (ETA_23030).
  [Dihydrolipoyllysine-residue succinyltransferase] S-succinyldihydrolipoyllysine => Succinyl-CoA + Enzyme N6-(dihydrolipoyl)lysine. Succinyl-CoA + Enzyme N6-(dihydrolipoyl)lysine <=> CoA + [Dihydrolipoyllysine-residue succinyltransferase] S-succinyldihydrolipoyllysine (R02570, EC 2.3.1.61). Catalysed by 2-oxoglutarate dehydrogenase E2 component (dihydrolipoamide succinyltransferase): sucB.

Modules complete in this genome
  Glycine cleavage system (M00621)
  Pyruvate oxidation, pyruvate => acetyl-CoA (M00307)
  Lipoic acid biosynthesis, plants and bacteria, octanoyl-ACP => dihydrolipoyl-E2/H (M00881)
